EMBL GEMs Roseicitreum antarcticum CGMCC 1 8894: Reactions with no subsystem
Organism: Roseicitreum antarcticum CGMCC 1 8894
12 reactions and 10 genes.

1. Alcohol dehydrogenase (propanol) (ALCD3), EC 1.1.1.202
   NAD+ + 1-Propanol <=> H+ + NADH + Propanal  (cytosol)
   Genes: WP_092886108.1 or WP_092888830.1

2. 3 hydroxyacyl CoA dehydratase  3 hydroxydodecanoyl CoA (ECOAH5_2)
   (S)-3-Hydroxydodecanoyl-CoA <=> H2O + Trans Dodec 2 enoyl CoA  (cytosol)
   Genes: WP_092884682.1

3. Glutaredoxin reductase (GRXR), EC 1.8.4.2
   Glutaredoxin (oxidized) + 2 Reduced glutathione => Glutaredoxin (reduced) + Oxidized glutathione  (cytosol)
   Genes: WP_092889571.1 or WP_092890031.1

4. SCYSSL (SCYSSL_1)
   2 Reduced glutathione + S-Sulfo-L-cysteine <=> L-Cysteine + Oxidized glutathione + H+ + Sulfite  (cytosol)

5. Biomass reaction (Growth)
   0.000215957 10-Formyltetrahydrofolate + 0.497466 L-Alanine + 0.000215957 S-Adenosyl-L-methionine + 0.286451 L-Arginine + 0.233442 L-Asparagine + 0.233442 L-Aspartate + 52.4155 ATP + 0.00504062 Calcium + 0.00504062 Chloride + 0.000557809 CoA + 9.68419e-05 Co2+ + 0.129292 CTP + 0.000686609 Cu2+ + 0.0886878 L-Cysteine + 0.0253397 DATP + 0.0261638 DCTP + 0.0261638 DGTP + 0.0253397 DTTP + 0.000215957 FAD + 0.00650293 Fe2+ + 0.00756142 Fe3+ + 0.254849 L-Glutamine + 0.254849 L-Glutamate + 0.59329 Glycine + 0.208303 GTP + 47.0666 H2O + 0.0917461 L-Histidine + 0.281354 L-Isoleucine + 0.189029 Potassium + 0.436303 L-Leucine + 0.332324 L-Lysine + 0.148832 L-Methionine + 0.00840103 Magnesium + 0.000215957 5,10-Methylenetetrahydrofolate + 0.000669178 Mn2+ + 9.68419e-05 Menaquinol 8 + 0.00177318 NAD+ + 0.000432883 NADP+ + 0.179414 L-Phenylalanine + 0.214074 L-Proline + 0.000215957 Pyridoxal 5'-phosphate + 0.000215957 Riboflavin + 0.208977 L-Serine + 0.004201 Sulfate + 0.000215957 5,6,7,8-Tetrahydrofolate + 0.000215957 Thiamine diphosphate + 0.245675 L-Threonine + 0.0550478 L-Tryptophan + 0.133541 L-Tyrosine + 0.0968419 Undecaprenyl-diphospho-N-acetylmuramoyl-(N-acetylglucosamine)-L-ala-D-glu-meso-2,6-diaminopimeloyl-D-ala-D-ala + 0.139553 UTP + 0.409798 L-Valine + 0.000330231 Zinc => 52.2462 ADP + 52.2462 H+ + 52.242 Phosphate + 0.749462 Diphosphate  (cytosol)

6. 3 hydroxyacyl CoA dehydrogenase  acetoacetyl CoA (HACD1_2)
   Acetoacetyl-CoA + H+ + NADH <=> NAD+ + S 3 Hydroxybutyryl CoA  (cytosol)
   Genes: WP_092890132.1

7. 3 hydroxyacyl CoA dehydratase  3 hydroxybutanoyl CoA (ECOAH1_2)
   S 3 Hydroxybutyryl CoA <=> Crotonoyl-CoA + H2O  (cytosol)
   Genes: WP_092884682.1

8. Hydroxymethylglutaryl CoA synthase (ir) (HMGCOASi), EC 2.3.3.10
   Acetoacetyl-CoA + Acetyl-CoA + H2O => CoA + H+ + Hydroxymethylglutaryl CoA  (cytosol)

9. Phosphoglycerate kinase (PGK_1)
   3-Phospho-D-glyceroyl phosphate + ADP <=> 3-Phospho-D-glycerate + ATP  (cytosol)
   Genes: WP_092885723.1

10. Phosphoglycerate mutase (PGM_1), EC 5.4.2.12
   3-Phospho-D-glycerate <=> D-Glycerate 2-phosphate  (cytosol)
   Genes: WP_092884750.1

11. Succinyldiaminopimelate transaminase (SDPTAi), EC 2.6.1.17
   L-Glutamate + N-Succinyl-2-L-amino-6-oxoheptanedioate => 2-Oxoglutarate + N-Succinyl-LL-2,6-diaminoheptanedioate  (cytosol)
   Genes: WP_092886490.1

12. Xylose isomerase (XYLI2i), EC 5.3.1.5
   D-Fructose => D-Glucose  (cytosol)
   Genes: WP_092891076.1